# LOC103846385 targets

Organism: Brassica rapa
Source: PlantRegMap

Genes with the motif in their promoter (645):
LOC103827538, LOC103827650, LOC103827672, LOC103827692, LOC103827708, LOC103827739, LOC103827743, LOC103827855, LOC103827871, LOC103827902, LOC103827978, LOC103828079, LOC103828126, LOC103828159, LOC103828233, LOC103828278, LOC103828317, LOC103828397, LOC103828425, LOC103828509, LOC103828677, LOC103828980, LOC103829307, LOC103829386, LOC103829429,
LOC103829473, LOC103829554, LOC103829572, LOC103829656, LOC103829697, LOC103829713, LOC103829892, LOC103830015, LOC103830018, LOC103830074, LOC103830095, LOC103830113, LOC103830323, LOC103830391, LOC103830498, LOC103830682, LOC103830769, LOC103830851, LOC103830924, LOC103830937, LOC103831107, LOC103831115, LOC103831121, LOC103831285, LOC103831306,
LOC103831404, LOC103831419, LOC103831450, LOC103831512, LOC103831572, LOC103831744, LOC103831779, LOC103831865, LOC103831876, LOC103831934, LOC103831941, LOC103831959, LOC103832038, LOC103832103, LOC103832139, LOC103832267, LOC103832320, LOC103832460, LOC103832468, LOC103832535, LOC103832637, LOC103832671, LOC103832697, LOC103832833, LOC103832923,
LOC103832971, LOC103833024, LOC103833041, LOC103833341, LOC103833353, LOC103833407, LOC103833668, LOC103833718, LOC103833933, LOC103834255, LOC103834368, LOC103834460, LOC103834492, LOC103834703, LOC103834730, LOC103834731, LOC103834783, LOC103834937, LOC103835062, LOC103835204, LOC103835343, LOC103835344, LOC103835488, LOC103835517, LOC103835536,
LOC103835662, LOC103835705, LOC103835712, LOC103835725, LOC103835757, LOC103835828, LOC103835866, LOC103835867, LOC103835907, LOC103836015, LOC103836092, LOC103836182, LOC103836309, LOC103836374, LOC103836516, LOC103836633, LOC103836680, LOC103836698, LOC103836709, LOC103836890, LOC103837042, LOC103837092, LOC103837106, LOC103837126, LOC103837225,
LOC103837292, LOC103837305, LOC103837313, LOC103837342, LOC103837426, LOC103837470, LOC103837486, LOC103837575, LOC103837617, LOC103837618, LOC103837636, LOC103837655, LOC103837724, LOC103837756, LOC103837902, LOC103837933, LOC103837994, LOC103838015, LOC103838045, LOC103838089, LOC103838100, LOC103838237, LOC103838414, LOC103838438, LOC103838525,
LOC103838559, LOC103838683, LOC103838711, LOC103838725, LOC103838799, LOC103838809, LOC103838820, LOC103839000, LOC103839077, LOC103839147, LOC103839233, LOC103839501, LOC103839558, LOC103839563, LOC103839569, LOC103839679, LOC103839792, LOC103839918, LOC103839956, LOC103839978, LOC103840042, LOC103840046, LOC103840078, LOC103840380, LOC103840443,
LOC103840572, LOC103840605, LOC103840606, LOC103841123, LOC103841238, LOC103841261, LOC103841419, LOC103841468, LOC103841482, LOC103841553, LOC103841558, LOC103841644, LOC103841724, LOC103841849, LOC103842006, LOC103842105, LOC103842119, LOC103842121, LOC103842201, LOC103842299, LOC103842302, LOC103842365, LOC103842514, LOC103842622, LOC103842796,
LOC103842862, LOC103842904, LOC103842974, LOC103843007, LOC103843018, LOC103843139, LOC103843167, LOC103843177, LOC103843245, LOC103843305, LOC103843333, LOC103843346, LOC103843570, LOC103843573, LOC103843586, LOC103843600, LOC103843601, LOC103843602, LOC103843615, LOC103843690, LOC103843695, LOC103843959, LOC103844061, LOC103844407, LOC103844429,
LOC103844448, LOC103844491, LOC103844535, LOC103844679, LOC103844777, LOC103844778, LOC103844994, LOC103845057, LOC103845107, LOC103845316, LOC103845463, LOC103845561, LOC103845630, LOC103845725, LOC103846105, LOC103846123, LOC103846124, LOC103846158, LOC103846169, LOC103846194, LOC103846281, LOC103846447, LOC103846547, LOC103846605, LOC103846657,
LOC103846680, LOC103846771, LOC103846772, LOC103846845, LOC103846871, LOC103846874, LOC103847033, LOC103847266, LOC103847283, LOC103847466, LOC103847638, LOC103847664, LOC103847775, LOC103847831, LOC103847911, LOC103847984, LOC103848225, LOC103848230, LOC103848233, LOC103848327, LOC103848329, LOC103848419, LOC103848541, LOC103848643, LOC103848835,
LOC103849176, LOC103849191, LOC103849329, LOC103849381, LOC103849388, LOC103849526, LOC103849592, LOC103849621, LOC103849727, LOC103849803, LOC103849901, LOC103849908, LOC103849915, LOC103850014, LOC103850166, LOC103850379, LOC103850514, LOC103850527, LOC103850655, LOC103850782, LOC103850860, LOC103850893, LOC103850903, LOC103850918, LOC103850931,
LOC103850952, LOC103851098, LOC103851099, LOC103851233, LOC103851296, LOC103851313, LOC103851422, LOC103851461, LOC103851624, LOC103851629, LOC103851631, LOC103851675, LOC103851684, LOC103851688, LOC103851702, LOC103851773, LOC103851815, LOC103851886, LOC103851896, LOC103851941, LOC103852069, LOC103852116, LOC103852170, LOC103852393, LOC103852573,
LOC103852594, LOC103852964, LOC103853038, LOC103853044, LOC103853179, LOC103853233, LOC103853402, LOC103853409, LOC103853411, LOC103853531, LOC103853815, LOC103853881, LOC103853908, LOC103853914, LOC103853939, LOC103854004, LOC103854005, LOC103854006, LOC103854008, LOC103854095, LOC103854205, LOC103854294, LOC103854329, LOC103854414, LOC103854623,
LOC103854711, LOC103854774, LOC103854780, LOC103854818, LOC103854829, LOC103854906, LOC103854915, LOC103854964, LOC103855044, LOC103855313, LOC103855322, LOC103855377, LOC103855504, LOC103855571, LOC103855815, LOC103855846, LOC103855966, LOC103856128, LOC103856370, LOC103856530, LOC103856641, LOC103856688, LOC103856729, LOC103856790, LOC103856820,
LOC103856828, LOC103856990, LOC103857009, LOC103857040, LOC103857107, LOC103857121, LOC103857268, LOC103857339, LOC103857343, LOC103857344, LOC103857378, LOC103857578, LOC103857591, LOC103857683, LOC103857699, LOC103857748, LOC103857771, LOC103857874, LOC103857973, LOC103857974, LOC103858079, LOC103858152, LOC103858439, LOC103858636, LOC103858777,
LOC103858999, LOC103859025, LOC103859098, LOC103859114, LOC103859183, LOC103859184, LOC103859185, LOC103859186, LOC103859245, LOC103859397, LOC103859529, LOC103859730, LOC103859791, LOC103859797, LOC103859831, LOC103859893, LOC103859994, LOC103859999, LOC103860006, LOC103860110, LOC103860247, LOC103860251, LOC103860334, LOC103860344, LOC103860377,
LOC103860406, LOC103860599, LOC103860601, LOC103860677, LOC103860689, LOC103860706, LOC103860795, LOC103860796, LOC103861119, LOC103861245, LOC103861246, LOC103861295, LOC103861397, LOC103861428, LOC103861513, LOC103861552, LOC103861748, LOC103861766, LOC103861851, LOC103861927, LOC103862033, LOC103862258, LOC103862283, LOC103862293, LOC103862406,
LOC103862417, LOC103862506, LOC103862606, LOC103862765, LOC103862811, LOC103862838, LOC103862893, LOC103862915, LOC103862930, LOC103863270, LOC103863377, LOC103863541, LOC103863593, LOC103863623, LOC103863662, LOC103863688, LOC103863689, LOC103863802, LOC103863821, LOC103863985, LOC103864052, LOC103864077, LOC103864476, LOC103864488, LOC103864545,
LOC103864613, LOC103864674, LOC103864731, LOC103864758, LOC103864831, LOC103864932, LOC103864941, LOC103864997, LOC103865058, LOC103865084, LOC103865132, LOC103865268, LOC103865463, LOC103865540, LOC103865551, LOC103865679, LOC103865703, LOC103865732, LOC103865857, LOC103865886, LOC103865902, LOC103865959, LOC103866031, LOC103866047, LOC103866143,
LOC103866269, LOC103866302, LOC103866491, LOC103866558, LOC103866633, LOC103866635, LOC103866755, LOC103866794, LOC103866816, LOC103866817, LOC103867018, LOC103867051, LOC103867168, LOC103867226, LOC103867233, LOC103867455, LOC103867467, LOC103867583, LOC103867597, LOC103867601, LOC103867624, LOC103867931, LOC103867934, LOC103867943, LOC103867951,
LOC103867969, LOC103868058, LOC103868205, LOC103868219, LOC103868278, LOC103868441, LOC103868452, LOC103868543, LOC103868637, LOC103868647, LOC103868801, LOC103869012, LOC103869022, LOC103869065, LOC103869201, LOC103869278, LOC103869306, LOC103869330, LOC103869340, LOC103869370, LOC103869398, LOC103869532, LOC103869547, LOC103869793, LOC103869873,
LOC103869960, LOC103869996, LOC103870078, LOC103870095, LOC103870139, LOC103870152, LOC103870175, LOC103870198, LOC103870286, LOC103870290, LOC103870412, LOC103870441, LOC103870813, LOC103870853, LOC103870856, LOC103870857, LOC103870904, LOC103870925, LOC103870926, LOC103870938, LOC103870974, LOC103871029, LOC103871030, LOC103871032, LOC103871079,
LOC103871135, LOC103871138, LOC103871237, LOC103871401, LOC103871402, LOC103871479, LOC103871525, LOC103871676, LOC103871722, LOC103871751, LOC103871956, LOC103871970, LOC103871972, LOC103872216, LOC103872235, LOC103872236, LOC103872271, LOC103872523, LOC103872544, LOC103872557, LOC103872566, LOC103872593, LOC103872686, LOC103872712, LOC103872764,
LOC103872772, LOC103872791, LOC103872900, LOC103872932, LOC103872983, LOC103873055, LOC103873092, LOC103873427, LOC103873444, LOC103873468, LOC103873476, LOC103873699, LOC103873719, LOC103873731, LOC103873746, LOC103873792, LOC103873903, LOC103873904, LOC103873956, LOC103874033, LOC103874176, LOC103874313, LOC103874314, LOC103874369, LOC103874383,
LOC103874445, LOC103874494, LOC103874550, LOC103874580, LOC103874666, LOC103874690, LOC103874724, LOC103874903, LOC103874955, LOC103875129, LOC103875262, LOC103875276, LOC103875367, LOC103875400, TRNAD-GUC, TRNAE-CUC, TRNAH-GUG, TRNAN-GUU, TRNAQ-CUG, TRNAR-ACG
